Organism: Sisymbrium irio
Source: PlantRegMap
Method: promoter scan with the factor's binding motif, no further support

Genes with the motif in their promoter (1347):
676695392, 676696272, 676696460, 676696592, 676696640, 676696734, 676696868, 676697302, 676697408, 676697430, 676697472, 676697642, 676697738, 676697742, 676697758, 676698138, 676698236, 676698278, 676698954, 676699078, 676699126, 676699470, 676699522, 676699796, 676699834,
676699970, 676699988, 676700226, 676700302, 676700306, 676700736, 676700752, 676700822, 676700852, 676700916, 676701104, 676701116, 676701120, 676701222, 676701340, 676701466, 676701610, 676701676, 676701920, 676702196, 676702308, 676702370, 676702440, 676702476, 676702514,
676702780, 676702846, 676702868, 676703010, 676703058, 676703088, 676703098, 676703118, 676703126, 676703158, 676703276, 676703426, 676703520, 676703570, 676703586, 676703592, 676703682, 676703690, 676703882, 676703912, 676703980, 676704044, 676704050, 676704084, 676704216,
676704218, 676704332, 676704366, 676704402, 676704404, 676704444, 676704498, 676704514, 676704644, 676704660, 676704672, 676704688, 676704830, 676704870, 676704942, 676704964, 676704992, 676705110, 676705154, 676705312, 676705420, 676705466, 676705468, 676705506, 676705526,
676705646, 676705650, 676705672, 676705710, 676705712, 676705714, 676705772, 676705786, 676705924, 676705972, 676705992, 676706032, 676706134, 676706146, 676706710, 676706752, 676706804, 676706812, 676706918, 676706932, 676707094, 676707096, 676707480, 676707504, 676707508,
676707552, 676707656, 676707678, 676707680, 676707762, 676707878, 676707920, 676707966, 676708044, 676708066, 676708068, 676708152, 676708154, 676708176, 676708190, 676708370, 676708478, 676708744, 676708758, 676708852, 676708938, 676708956, 676709040, 676709044, 676709212,
676709280, 676709530, 676709574, 676709822, 676709858, 676709980, 676710026, 676710038, 676710508, 676710692, 676710832, 676710888, 676710944, 676710960, 676710976, 676710978, 676711070, 676711128, 676711274, 676711322, 676711330, 676711454, 676711630, 676711674, 676711676,
676711746, 676711762, 676711786, 676711850, 676711888, 676711986, 676711988, 676711992, 676712162, 676712374, 676712392, 676712442, 676712500, 676712538, 676712640, 676712802, 676712950, 676713050, 676713140, 676713194, 676713208, 676713314, 676713316, 676713404, 676713424,
676713450, 676713452, 676713474, 676713606, 676713626, 676713820, 676714046, 676714090, 676714132, 676714218, 676714246, 676714320, 676714436, 676714496, 676714526, 676714532, 676714630, 676714656, 676714674, 676714696, 676714918, 676714950, 676715032, 676715092, 676715110,
676715182, 676715320, 676715364, 676715386, 676715406, 676715408, 676715468, 676715486, 676715814, 676715918, 676715970, 676716134, 676716150, 676716286, 676716294, 676716354, 676716356, 676716372, 676716408, 676716704, 676716742, 676716772, 676716778, 676716846, 676716906,
676717054, 676717200, 676717210, 676717324, 676717336, 676717376, 676717390, 676717516, 676717658, 676717776, 676717834, 676717956, 676718054, 676718082, 676718150, 676718174, 676718320, 676718322, 676718400, 676718614, 676718850, 676719172, 676719216, 676719222, 676719334,
676719438, 676719556, 676719622, 676719648, 676719722, 676719802, 676719804, 676719824, 676719852, 676719870, 676719904, 676720026, 676720052, 676720058, 676720086, 676720112, 676720306, 676720400, 676720802, 676720838, 676720902, 676720990, 676721090, 676721124, 676721150,
676721222, 676721366, 676721404, 676721580, 676721586, 676721614, 676721622, 676721728, 676721766, 676721768, 676721886, 676721914, 676722010, 676722148, 676722336, 676722420, 676722642, 676722646, 676722812, 676722832, 676722836, 676722896, 676722914, 676722938, 676723026,
676723120, 676723188, 676723284, 676723424, 676723438, 676723444, 676723502, 676723536, 676723538, 676723666, 676723760, 676723952, 676724018, 676724058, 676724076, 676724110, 676724206, 676724214, 676724250, 676724254, 676724256, 676724270, 676724414, 676724458, 676724488,
676724490, 676724536, 676724594, 676724660, 676724662, 676724784, 676724836, 676724862, 676724910, 676724916, 676724920, 676724942, 676724988, 676725120, 676725192, 676725210, 676725322, 676725466, 676725488, 676725504, 676725582, 676725674, 676725746, 676725852, 676725948,
676725950, 676726016, 676726042, 676726050, 676726096, 676726108, 676726130, 676726264, 676726472, 676726538, 676726572, 676726588, 676726664, 676726688, 676726810, 676726868, 676726886, 676726926, 676726954, 676726980, 676727114, 676727272, 676727274, 676727290, 676727416,
676727630, 676727656, 676727766, 676727902, 676727924, 676728142, 676728196, 676728244, 676728270, 676728344, 676728590, 676728614, 676728680, 676728682, 676728784, 676729062, 676729070, 676729202, 676729316, 676729318, 676729598, 676729606, 676729704, 676729802, 676730000,
676730258, 676730264, 676730302, 676730334, 676730654, 676730712, 676730794, 676730936, 676730988, 676731062, 676731132, 676731134, 676731154, 676731250, 676731252, 676731478, 676731554, 676731746, 676731806, 676731808, 676731830, 676731918, 676732236, 676732270, 676732300,
676732442, 676732488, 676732528, 676732664, 676732716, 676732768, 676732894, 676732898, 676732904, 676732996, 676733008, 676733096, 676733112, 676733114, 676733144, 676733154, 676733214, 676733296, 676733388, 676733418, 676733468, 676733694, 676733712, 676733750, 676733850,
676733920, 676733964, 676733986, 676733988, 676734006, 676734144, 676734170, 676734190, 676734200, 676734216, 676734270, 676734272, 676734312, 676734444, 676734470, 676734556, 676734558, 676734634, 676734678, 676734742, 676734756, 676734802, 676735048, 676735084, 676735142,
676735252, 676735254, 676735292, 676735380, 676735394, 676735398, 676735658, 676735782, 676735824, 676735892, 676735920, 676735924, 676735932, 676736030, 676736062, 676736070, 676736116, 676736144, 676736314, 676736442, 676736472, 676736482, 676736556, 676736650, 676736836,
676736864, 676736866, 676736872, 676736878, 676737022, 676737258, 676737302, 676737306, 676737326, 676737418, 676737424, 676737520, 676737524, 676737548, 676737760, 676737772, 676737782, 676737896, 676737898, 676738038, 676738050, 676738052, 676738132, 676738312, 676738334,
676738522, 676738604, 676738694, 676738940, 676738986, 676739012, 676739032, 676739124, 676739132, 676739220, 676739402, 676739414, 676739456, 676739476, 676739592, 676739672, 676739762, 676739810, 676739814, 676739830, 676739988, 676740026, 676740142, 676740170, 676740178,
676740226, 676740258, 676740378, 676740394, 676740662, 676740666, 676740904, 676740914, 676740922, 676740954, 676740978, 676741064, 676741222, 676741224, 676741228, 676741232, 676741392, 676741394, 676741822, 676741854, 676742128, 676742190, 676742248, 676742264, 676742268,
676742346, 676742406, 676742452, 676742512, 676742570, 676742572, 676742620, 676742626, 676742654, 676742710, 676742744, 676742794, 676742802, 676743024, 676743192, 676743320, 676743446, 676743478, 676743492, 676743498, 676743500, 676743712, 676743716, 676743738, 676744152,
676744376, 676744498, 676744500, 676744770, 676744798, 676744818, 676744836, 676744850, 676744860, 676744876, 676744898, 676745006, 676745220, 676745234, 676745408, 676745410, 676745484, 676745658, 676745668, 676745768, 676745798, 676745840, 676745932, 676746054, 676746094,
676746232, 676746474, 676746504, 676746514, 676746614, 676746664, 676746682, 676746778, 676746858, 676746868, 676747002, 676747072, 676747082, 676747128, 676747130, 676747320, 676747470, 676747568, 676747632, 676747634, 676747644, 676747660, 676747782, 676747902, 676748112,
676748220, 676748260, 676748276, 676748318, 676748386, 676748462, 676748584, 676748800, 676748802, 676748830, 676748890, 676748914, 676748936, 676748958, 676749070, 676749106, 676749118, 676749122, 676749168, 676749204, 676749212, 676749236, 676749502, 676749508, 676749548,
676749550, 676749804, 676749836, 676749880, 676749900, 676749952, 676749954, 676750010, 676750316, 676750326, 676750334, 676750358, 676750392, 676750418, 676750434, 676750440, 676750454, 676750502, 676750650, 676750656, 676750870, 676750878, 676750968, 676751012, 676751018,
676751030, 676751118, 676751180, 676751370, 676751438, 676751472, 676751482, 676751484, 676751528, 676751548, 676751610, 676751614, 676751762, 676751766, 676751808, 676751998, 676752146, 676752380, 676752608, 676752610, 676752738, 676752766, 676752814, 676752872, 676752876,
676752906, 676752922, 676753132, 676753134, 676753162, 676753222, 676753284, 676753358, 676753408, 676753418, 676753528, 676753558, 676753570, 676753664, 676753760, 676753762, 676753842, 676753874, 676753950, 676754028, 676754120, 676754190, 676754296, 676754314, 676754318,
676754344, 676754474, 676754666, 676754716, 676754778, 676754828, 676754862, 676754998, 676755052, 676755102, 676755182, 676755400, 676755680, 676755714, 676755798, 676755912, 676756178, 676756338, 676756380, 676756470, 676756502, 676756808, 676756828, 676756832, 676756836,
676756962, 676756970, 676756976, 676757000, 676757002, 676757128, 676757158, 676757188, 676757232, 676757272, 676757324, 676757374, 676757394, 676757410, 676757428, 676757502, 676757536, 676757608, 676757686, 676757788, 676757790, 676757846, 676757884, 676757922, 676758022,
676758102, 676758112, 676758168, 676758170, 676758286, 676758426, 676758500, 676758528, 676758544, 676758590, 676758612, 676758670, 676758676, 676758686, 676758736, 676758748, 676758788, 676758804, 676758852, 676758928, 676758986, 676759094, 676759134, 676759140, 676759184,
676759196, 676759256, 676759308, 676759372, 676759424, 676759436, 676759438, 676759468, 676759508, 676759520, 676759546, 676759548, 676759576, 676759662, 676759664, 676759668, 676759678, 676759692, 676759758, 676759788, 676759814, 676759894, 676759994, 676760038, 676760276,
676760462, 676760490, 676760558, 676760592, 676760680, 676760684, 676760720, 676760732, 676760756, 676760832, 676760840, 676760884, 676761034, 676761238, 676761246, 676761428, 676761438, 676761564, 676761652, 676761790, 676761792, 676762000, 676762002, 676762050, 676762086,
676762120, 676762154, 676762168, 676762196, 676762272, 676762306, 676762402, 676762448, 676762530, 676762554, 676762616, 676762652, 676762654, 676762680, 676762838, 676763004, 676763006, 676763076, 676763144, 676763276, 676763304, 676763316, 676763448, 676763450, 676763528,
676763602, 676763628, 676763646, 676763748, 676763854, 676763872, 676763968, 676764026, 676764058, 676764130, 676764158, 676764204, 676764214, 676764414, 676764482, 676764508, 676764622, 676764772, 676764878, 676764892, 676764920, 676765116, 676765144, 676765248, 676765284,
676765404, 676765424, 676765510, 676765512, 676765652, 676765660, 676765662, 676765798, 676765940, 676765966, 676765968, 676766044, 676766046, 676766084, 676766194, 676766464, 676766514, 676766616, 676766618, 676766808, 676766848, 676766926, 676766928, 676767060, 676767108,
676767260, 676767332, 676767428, 676767436, 676767456, 676767564, 676767624, 676767652, 676767864, 676767922, 676767956, 676768072, 676768112, 676768192, 676768216, 676768314, 676768360, 676768366, 676768442, 676768498, 676768542, 676768544, 676768592, 676768636, 676768640,
676768726, 676768770, 676768926, 676769002, 676769270, 676769280, 676769390, 676769846, 676770006, 676770146, 676770152, 676770180, 676770268, 676770274, 676770474, 676770520, 676770658, 676770672, 676770788, 676770886, 676771022, 676771024, 676771072, 676771124, 676771192,
676771320, 676771358, 676771420, 676771580, 676771602, 676771616, 676771618, 676771678, 676771726, 676771746, 676772006, 676772008, 676772066, 676772098, 676772282, 676772310, 676772352, 676772368, 676772510, 676772538, 676772600, 676772666, 676772744, 676772772, 676772860,
676772862, 676772880, 676772958, 676773016, 676773094, 676773108, 676773222, 676773302, 676773304, 676773320, 676773322, 676773414, 676773566, 676773574, 676773590, 676773628, 676773678, 676773762, 676773814, 676773894, 676773958, 676774012, 676774180, 676774262, 676774284,
676774296, 676774452, 676774454, 676774458, 676774810, 676774822, 676774834, 676774878, 676774896, 676774914, 676774962, 676775014, 676775016, 676775022, 676775142, 676775368, 676775374, 676775430, 676775494, 676775510, 676775518, 676775624, 676775626, 676775666, 676775744,
676775820, 676775856, 676775900, 676776072, 676776088, 676776104, 676776138, 676776348, 676776350, 676776382, 676776402, 676776408, 676776524, 676776616, 676776650, 676776866, 676776918, 676776944, 676777072, 676777214, 676777246, 676777388, 676777550, 676777554, 676777732,
676777852, 676777904, 676778028, 676778082, 676778162, 676778402, 676778448, 676778504, 676778552, 676778600, 676778640, 676778684, 676778706, 676778710, 676778724, 676778798, 676778846, 676778854, 676778878, 676778894, 676778902, 676778926, 676779244, 676779306, 676779356,
676779488, 676779522, 676779674, 676779710, 676779738, 676779756, 676779870, 676780356, 676780404, 676780628, 676780644, 676780860, 676780904, 676780910, 676781106, 676781114, 676781152, 676781154, 676781218, 676781244, 676781516, 676781666, 676781964, 676782040, 676782050,
676782058, 676782102, 676782104, 676782144, 676782174, 676782216, 676782240, 676782366, 676782602, 676782678, 676782686, 676782702, 676782708, 676782720, 676782910, 676782912, 676782998, 676783006, 676783020, 676783154, 676783330, 676783380, 676783454, 676783584, 676783634,
676783660, 676783744, 676783754, 676783756, 676783758, 676783812, 676783886, 676783940, 676783998, 676784044, 676784206, 676784284, 676784292, 676784294, 676784302, 676784312, 676784446, 676784542, 676784756, 676784766, 676784838, 676784932, 676784964, 676784980, 676785004,
676785008, 676785168, 676785194, 676785386, 676785424, 676785458, 676785462, 676785510, 676785572, 676785630, 676785704, 676785738, 676785858, 676785876, 676786096, 676786152, 676786226, 676786230, 676786352, 676786362, 676786414, 676786416, 676786778, 676786854, 676786878,
676786896, 676787218, 676787296, 676787416, 676787430, 676787520, 676787576, 676787732, 676787744, 676787778, 676787822, 676787912, 676788248, 676788454, 676788490, 676788608, 676788644, 676788706, 676788710, 676788756, 676788984, 676789146, 676789164, 676789260, 676789274,
676789380, 676789436, 676789570, 676789584, 676789682, 676789804, 676789820, 676789926, 676790002, 676790006, 676790082, 676790116, 676790380, 676790426, 676790516, 676790546, 676790602, 676790680, 676790738, 676790740, 676790918, 676790920, 676791042, 676791144, 676791330,
676791602, 676791616, 676791678, 676791708, 676791710, 676791782, 676791922, 676792022, 676792070, 676792120, 676792150, 676792172, 676792180, 676792280, 676792286, 676792350, 676792428, 676792566, 676792570, 676792654, 676792712, 676792982, 676793000, 676793058, 676793170,
676793266, 676793286, 676793310, 676793320, 676793366, 676793412, 676793440, 676793698, 676793924, 676793978, 676794020, 676794024, 676794148, 676794464, 676794762, 676794766, 676794888, 676794958, 676794962, 676794984, 676795022, 676795044

Regulon: 676780740 targets
